Multi-process regulation > calcium-dependent signalling > calcium sensor (CML)
Petunia axillaris, MapMan bin assignment (PLAZA 5.0)

Identifier: 27.7.2
Parent bin: Multi-process regulation > calcium-dependent signalling

Genes assigned to this bin (83):
Peaxi162Scf00003g00415, Peaxi162Scf00003g05363, Peaxi162Scf00003g05368, Peaxi162Scf00004g00448, Peaxi162Scf00009g00162, Peaxi162Scf00009g00521, Peaxi162Scf00011g00282, Peaxi162Scf00017g03010, Peaxi162Scf00021g00151, Peaxi162Scf00026g00014, Peaxi162Scf00032g00215, Peaxi162Scf00045g00121, Peaxi162Scf00047g00521, Peaxi162Scf00050g00146, Peaxi162Scf00062g00930, Peaxi162Scf00066g00063, Peaxi162Scf00069g00117, Peaxi162Scf00078g00221, Peaxi162Scf00085g01213, Peaxi162Scf00088g00156, Peaxi162Scf00090g00311, Peaxi162Scf00098g00156, Peaxi162Scf00102g01646, Peaxi162Scf00120g00716, Peaxi162Scf00126g00126,
Peaxi162Scf00126g00127, Peaxi162Scf00130g00127, Peaxi162Scf00130g00831, Peaxi162Scf00131g00417, Peaxi162Scf00135g01114, Peaxi162Scf00141g01427, Peaxi162Scf00152g00004, Peaxi162Scf00152g00939, Peaxi162Scf00153g00106, Peaxi162Scf00170g00820, Peaxi162Scf00171g00822, Peaxi162Scf00174g00718, Peaxi162Scf00207g00006, Peaxi162Scf00208g00173, Peaxi162Scf00222g00056, Peaxi162Scf00234g00074, Peaxi162Scf00234g00511, Peaxi162Scf00259g00018, Peaxi162Scf00259g00126, Peaxi162Scf00268g01125, Peaxi162Scf00272g00819, Peaxi162Scf00274g00413, Peaxi162Scf00289g00058, Peaxi162Scf00299g00915, Peaxi162Scf00313g00074,
Peaxi162Scf00331g01018, Peaxi162Scf00337g00915, Peaxi162Scf00374g00053, Peaxi162Scf00413g00063, Peaxi162Scf00420g00047, Peaxi162Scf00450g00419, Peaxi162Scf00451g00071, Peaxi162Scf00467g00811, Peaxi162Scf00493g00428, Peaxi162Scf00502g00215, Peaxi162Scf00516g00618, Peaxi162Scf00525g00622, Peaxi162Scf00560g00729, Peaxi162Scf00577g00213, Peaxi162Scf00589g00519, Peaxi162Scf00660g00817, Peaxi162Scf00672g00001, Peaxi162Scf00675g00078, Peaxi162Scf00683g00043, Peaxi162Scf00700g00017, Peaxi162Scf00732g00004, Peaxi162Scf00816g00023, Peaxi162Scf00902g00036, Peaxi162Scf00911g00004, Peaxi162Scf00917g00042,
Peaxi162Scf00946g00041, Peaxi162Scf00964g00025, Peaxi162Scf01052g00031, Peaxi162Scf01073g00017, Peaxi162Scf01242g00009, Peaxi162Scf01372g00023, Peaxi162Scf02113g00006, Peaxi162Scf02113g00007
